Protein sumoylation in Caenorhabditis remanei

Class: Protein modification. Proteins placed by automatic annotation (unreviewed entries).

Other members. Genes: Cre-uba-2 (CRE_28085, E3LM80), Cre-gei-17 (CRE_29798, E3LVV1), CRE_11992 (E3M4W8), FL82_12605 (A0A260YPC8), FL82_15719 (A0A260ZDJ1)
